Glycosylphosphatidylinositol-anchor biosynthesis in Saccharata proteae CBS 121410

Class: Glycolipid biosynthesis. Proteins placed by automatic annotation (unreviewed entries).

Other members. Genes: K490DRAFT_38846 (A0A6A5YA68), K490DRAFT_64032 (A0A6A5YB25), K490DRAFT_64020 (A0A6A5YBW1), K490DRAFT_63594 (A0A6A5YCQ8)
